IMP biosynthesis via de novo pathway in Halorubrum californiense DSM 19288

Class: Purine metabolism. Proteins placed by automatic annotation (unreviewed entries).

Sub-pathway: 5-amino-1-(5-phospho-D-ribosyl)imidazole from N(2)-formyl-N(1)-(5-phospho-D-ribosyl)glycinamide
Step 1 of 2: phosphoribosylformylglycinamidine synthase (EC 6.3.5.3). Genes: purL (C463_10455, M0E7Z1), purS (C463_07627, M0ECM7)
  N(2)-formyl-N(1)-(5-phospho-beta-D-ribosyl)glycinamide + L-glutamine + ATP + H2O = 2-formamido-N(1)-(5-O-phospho-beta-D-ribosyl)acetamidine + L-glutamate + ADP + phosphate + H(+) [RHEA:17129]
Step 1 of 2: phosphoribosylformylglycinamidine synthase (EC 6.3.5.3); glutaminase (EC 3.5.1.2). Genes: purQ (C463_07622, M0ED49)
  N(2)-formyl-N(1)-(5-phospho-beta-D-ribosyl)glycinamide + L-glutamine + ATP + H2O = 2-formamido-N(1)-(5-O-phospho-beta-D-ribosyl)acetamidine + L-glutamate + ADP + phosphate + H(+) [RHEA:17129]
  L-glutamine + H2O = L-glutamate + NH4(+) [RHEA:15889]
Step 2 of 2: phosphoribosylformylglycinamidine cyclo-ligase (EC 6.3.3.1). Genes: purM (C463_15730, M0E006)
  2-formamido-N(1)-(5-O-phospho-beta-D-ribosyl)acetamidine + ATP = 5-amino-1-(5-phospho-beta-D-ribosyl)imidazole + ADP + phosphate + H(+) [RHEA:23032]

Sub-pathway: 5-amino-1-(5-phospho-D-ribosyl)imidazole-4-carboxylate from 5-amino-1-(5-phospho-D-ribosyl)imidazole (N5-CAIR route)
Step 1 of 2: 5-(carboxyamino)imidazole ribonucleotide synthase (EC 6.3.4.18). Genes: purK (C463_01211, M0EK64)
  5-amino-1-(5-phospho-beta-D-ribosyl)imidazole + hydrogencarbonate + ATP = 5-carboxyamino-1-(5-phospho-D-ribosyl)imidazole + ADP + phosphate + 2 H(+) [RHEA:19317]
Step 2 of 2: 5-(carboxyamino)imidazole ribonucleotide mutase (EC 5.4.99.18). Genes: purE (C463_01221, M0EM50)
  5-carboxyamino-1-(5-phospho-D-ribosyl)imidazole + H(+) = 5-amino-1-(5-phospho-D-ribosyl)imidazole-4-carboxylate [RHEA:13193]

Sub-pathway: 5-amino-1-(5-phospho-D-ribosyl)imidazole-4-carboxamide from 5-amino-1-(5-phospho-D-ribosyl)imidazole-4-carboxylate
Step 1 of 2: phosphoribosylaminoimidazolesuccinocarboxamide synthase (EC 6.3.2.6). Genes: purC (C463_05600, M0EDQ5)
  5-amino-1-(5-phospho-D-ribosyl)imidazole-4-carboxylate + L-aspartate + ATP = (2S)-2-[5-amino-1-(5-phospho-beta-D-ribosyl)imidazole-4-carboxamido]succinate + ADP + phosphate + 2 H(+) [RHEA:22628]

Sub-pathway: IMP from 5-formamido-1-(5-phospho-D-ribosyl)imidazole-4-carboxamide
Step 1 of 1: IMP cyclohydrolase (EC 3.5.4.10). Genes: purO (C463_13749, M0E2N8)
  IMP + H2O = 5-formamido-1-(5-phospho-D-ribosyl)imidazole-4-carboxamide [RHEA:18445]

Sub-pathway: N(1)-(5-phospho-D-ribosyl)glycinamide from 5-phospho-alpha-D-ribose 1-diphosphate
Step 1 of 2: amidophosphoribosyltransferase (EC 2.4.2.14). Genes: purF (C463_08486, M0EBX0)
  5-phospho-beta-D-ribosylamine + L-glutamate + diphosphate = 5-phospho-alpha-D-ribose 1-diphosphate + L-glutamine + H2O [RHEA:14905]
Step 2 of 2: phosphoribosylamine--glycine ligase (EC 6.3.4.13). Genes: purD (C463_07012, M0EE22)
  5-phospho-beta-D-ribosylamine + glycine + ATP = N(1)-(5-phospho-beta-D-ribosyl)glycinamide + ADP + phosphate + H(+) [RHEA:17453]

Not placed at a step:
Other members. Genes: C463_00670 (M0EN90)
